Tetrahydrofolylpolyglutamate biosynthesis in Alligator sinensis

Class: Cofactor biosynthesis. Proteins placed by automatic annotation (unreviewed entries).

Member: tetrahydrofolate synthase (EC 6.3.2.17). Genes: FPGS (A0A1U8DAH2)
  (6S)-5,6,7,8-tetrahydrofolyl-(gamma-L-Glu)(n) + L-glutamate + ATP = (6S)-5,6,7,8-tetrahydrofolyl-(gamma-L-Glu)(n+1) + ADP + phosphate + H(+) [RHEA:10580]
